# Nucleocytoplasmic transport - Ostrinia furnacalis (Asian corn borer)
KEGG pathway ofu03013
Organism: Ostrinia furnacalis (Asian corn borer) (Eukaryotes > Animals > Insects > Lepidoptera)
Genes are placed on KEGG's reference pathway by orthology. The organism may not use every step.
Class: Genetic Information Processing > Translation

[Genes]
  114350835: aladin-like [K14320]
  114365829: nucleoporin AMO1-like isoform X1 [K14321]
  Gle1 (114357597): nucleoporin GLE1 [K18723]
  Dbp80 (114365078): DEAD-box helicase Dbp80 [K18655; EC 5.6.2.7]
  Rae1 (114357122): mRNA export factor [K14298]
  mbo (114357617): nuclear pore complex protein Nup88 [K14318]
  114363547: E3 SUMO-protein ligase RanBP2-like [K12172; EC 2.3.2.-]
  114354081: ran GTPase-activating protein 1 [K14319]
  lwr (114353804): SUMO-conjugating enzyme UBC9-A [K10577]
  Sumo (114360487): small ubiquitin-related modifier 3 [K12160]
  114361620: nuclear pore complex protein Nup160 homolog isoform X1 [K14303]
  Nup75 (114355345): nuclear pore complex protein Nup85-like [K14304]
  Sec13 (114357453): protein SEC13 homolog [K14004]
  Nup107 (114362723): nuclear pore complex protein Nup107 [K14301]
  Nup44A (114359152): nucleoporin SEH1 isoform X1 [K14299]
  Nup43 (114364066): nucleoporin Nup43 [K14305]
  Elys (114355235): protein ELYS-like isoform X1 [K25129]
  Nup62 (114358482): nucleoporin NSP1 isoform X1 [K14306]
  Nup58 (114356851): probable nucleoporin Nup58 isoform X1 [K14307]
  Nup54 (114359128): probable nucleoporin Nup54 isoform X1 [K14308]
  Nup205 (114353564): nuclear pore complex protein Nup205 [K14310]
  Nup188 (114363707): nucleoporin NUP188 homolog isoform X1 [K14311]
  Nup154 (114353973): nuclear pore complex protein Nup154 [K14312]
  114349598: nuclear pore complex protein Nup93-like [K14309]
  Nup35 (114351396): nucleoporin Nup35 [K14313]
  Ndc1 (114361474): nucleoporin NDC1 [K14315]
  Gp210 (114354054): nuclear pore membrane glycoprotein 210 [K14314]
  Kr-h2 (114357891): Krueppel homolog 2-like [K20724]
  114356599: nucleoprotein TPR isoform X1 [K09291]
  Nup50 (114353048): nuclear pore complex protein Nup50 [K14295]
  114365880: nuclear pore complex protein Nup153 isoform X1 [K14296]
  114363066: importin subunit alpha-1-like [K15043]
  Kap-alpha3 (114364096): importin subunit alpha-4 [K23583]
  Kap-alpha1 (114360935): importin subunit alpha-7 [K15042]
  Fs(2)Ket (114354507): importin subunit beta-1 isoform X1 [K14293]
  114353636: transportin-1 isoform X1 [K18752]
  Tnpo-SR (114351627): transportin-3 isoform X1 [K15436]
  Karybeta3 (114355757): importin-5 [K20222]
  msk (114353361): importin-7 isoform X1 [K20223]
  Impbeta11 (114359755): importin-11 [K25201]
  cdm (114353324): importin-13 isoform X1 [K25202]
  Snup (114349837): snurportin-1 [K13151]
  emb (114363010): exportin-1 [K14290]
  114353265: exportin-2 [K18423]
  114350500: exportin-4-like isoform X1 [K25203]
  Ranbp21 (114354807): exportin-5-like [K14289]
  ebo (114358669): exportin-6 [K25204]
  Ranbp16 (114356342): exportin-7-B isoform X1 [K18460]
  Ran (114354106): GTP-binding nuclear protein Ran [K07936]
  114355505: elongation factor 1-alpha 2 [K03231]
  eEF1alpha1 (114359586): elongation factor 1-alpha [K03231]
  Phax (114351382): phosphorylated adapter RNA export protein [K14291]
  Cbp80 (114354197): nuclear cap-binding protein subunit 1-like [K12882]
  Cbp20 (114363523): nuclear cap-binding protein subunit 2 [K12883]
  Nmd3 (114358558): 60S ribosomal export protein NMD3 [K07562]
  tsu (114357413): RNA-binding protein 8A [K12876]
  mago (114355712): protein mago nashi [K12877]
  btz (114366521): protein CASC3-like isoform X1 [K14323]
  eIF4AIII (114352277): eukaryotic initiation factor 4A-III [K13025; EC 5.6.2.7]
  114358155: eukaryotic initiation factor 4A-III-like [K13025; EC 5.6.2.7]
  Bin1 (114360516): histone deacetylase complex subunit SAP18 [K14324]
  114360703: RNA-binding protein with serine-rich domain 1-A-like [K14325]
  Pnn (114355391): pinin [K13114]
  Ref1 (114360957): THO complex subunit 4-A [K12881]
  Upf1 (114357855): regulator of nonsense transcripts 1 [K14326; EC 5.6.2.5, 5.6.2.3]
  Upf2 (114349589): regulator of nonsense transcripts 2 isoform X1 [K14327]
  Upf3 (114359993): regulator of nonsense transcripts 3B [K14328]
  sbr (114354295): nuclear RNA export factor 1 [K14284]
  114357493: nuclear RNA export factor 1-like [K14284]
  114361139: uncharacterized protein LOC114361139 isoform X1 [K14284]
  Nxt1 (114351870): NTF2-related export protein [K14285]
  Hel25E (114360791): ATP-dependent RNA helicase WM6 [K12812; EC 5.6.2.7]
  Pym (114365394): partner of Y14 and mago [K14294]
  Hpr1 (114363725): THO complex subunit 1 [K12878]
  tho2 (114354738): THO complex subunit 2 [K12879]
  thoc5 (114360954): THO complex subunit 5 homolog [K13174]
  thoc6 (114362430): THO complex subunit 6 [K13175]
  thoc7 (114352679): THO complex subunit 7 homolog [K13176]
  tex (114355880): THO complex subunit 3 [K12880]
